AMP biosynthesis via salvage pathway in Acidovorax delafieldii 2AN

Class: Purine metabolism. Proteins placed by automatic annotation (unreviewed entries).

Sub-pathway: AMP from ADP
Step 1 of 1: adenylate kinase (EC 2.7.4.3). Genes: adk (AcdelDRAFT_2426, C5T696)
  AMP + ATP = 2 ADP [RHEA:12973]

Sub-pathway: AMP from adenine
Step 1 of 1: adenine phosphoribosyltransferase (EC 2.4.2.7). Genes: apt (AcdelDRAFT_3094, C5T864)
  AMP + diphosphate = 5-phospho-alpha-D-ribose 1-diphosphate + adenine [RHEA:16609]
